Organism: Mus musculus
Source: Rat Genome Database disease ontology annotations
Evidence codes: ISO sequence orthology

Genes annotated directly (1):
- Il6 (interleukin 6): ISO PMID:24832219

Disease: Fetal Inflammatory Response Syndrome
A condition characterized by systemic inflammation and an elevation of fetal plasma interleukin-6. (PMID:17762416)
Identifier: DOID:9004983
Synonyms: chorioamnionitis-induced fetal inflammatory response syndrome; chorioamnionitis-induced FIRS; fetal sepsis-induced fetal inflammatory response syndrome; FIRS; FIRS fetal inflammatory response syndrome; lipopolysaccharide-induced fetal inflammatory response syndrome
Parent terms: is a syndrome; is a Systemic Inflammatory Response Syndrome; is a Fetal Diseases
